Organism: Puccinia graminis f. sp. tritici. Proteins placed by automatic annotation (unreviewed entries).

Sub-pathway: L-ornithine and urea from L-arginine
Step 1 of 1: arginase (EC 3.5.3.1). Genes: CAR1_3 (PGT21_026184, A0A5B0MWF0)
  L-arginine + H2O = urea + L-ornithine [RHEA:20569]

Not placed at a step:
Other members. Genes: CAR1_2 (PGT21_023793, A0A5B0MFG9)

Pathway: urea cycle (nitrogen metabolism) in Puccinia graminis f. sp. tritici.
